Methionine Metabolism in Roseibaca calidilacus HL 91
Subsystem of EMBL GEMs Roseibaca calidilacus HL 91, a genome-scale metabolic model of Roseibaca calidilacus HL 91. It holds 19 reactions and 15 genes.
The model file names no subsystems; reactions are grouped by the subsystem or pathway that their identifiers have in BiGG, VMH, KEGG or MetaCyc, so a group may be only a fragment of its pathway.

- Acetyl-CoA + L-Homoserine <=> CoA + O Acetyl L homoserine in the cytosol. Homoserine O trans acetylase (EC 2.3.1.31), encoded by WP_072245960.1 or WP_072246510.1.
- Hydrogen sulfide + O Acetyl L homoserine => Acetate + H+ + L-Homocysteine in the cytosol. O acetylhomoserine  thiol  lyase (EC 2.5.1.49), encoded by WP_072245960.1.
- S-Adenosyl-L-homocysteine + H2O <=> Adenosine + L-Homocysteine in the cytosol. Adenosylhomocysteinase (EC 3.3.1.1), encoded by WP_072247343.1.
- 5-Methyltetrahydrofolate + L-Homocysteine => H+ + L-Methionine + 5,6,7,8-Tetrahydrofolate in the cytosol. Methionine synthase (EC 2.1.1.13), encoded by WP_072245911.1 or WP_072246280.1 or WP_072246832.1.
- ATP + H2O + L-Methionine => S-Adenosyl-L-methionine + Phosphate + Diphosphate in the cytosol. Methionine adenosyltransferase (EC 2.5.1.6), encoded by WP_072246784.1.
- S-Adenosyl-L-methionine + Cytosine <=> S-Adenosyl-L-homocysteine + H+ + 5-Methylcytosine in the cytosol. Cytosine 5 methyltransferase (EC 2.1.1.37), no gene assigned.
- S-Adenosyl-L-homocysteine + H2O => Adenine + S-Ribosyl-L-homocysteine in the cytosol. S-adenosylhomocysteine nucleosidase (EC 3.2.2.9), encoded by WP_072247549.1.
- H2O + L-Methionine => 2-Oxobutanoate + Ammonium + Methanethiol in the cytosol. Methionine g lyase (EC 4.4.1.11), encoded by WP_072247609.1.
- Hydrogen peroxide + L-Methionine => H2O + L-Methionine Sulfoxide in the cytosol. Methionine oxidation (spontaneous), spontaneous (no gene).
- L-Methionine Sulfoxide + Reduced thioredoxin => H2O + L-Methionine + Oxidized thioredoxin in the cytosol. L-methionine-S-oxide reductase (EC 1.8.4.14), encoded by WP_072245486.1 or (WP_072244521.1 and WP_072246744.1) or (WP_072244521.1 and WP_072247143.1).
- Hydrogen peroxide + L-Methionine => H2O + L-methionine-R-sulfoxide in the cytosol. Methionine oxidation 2 (spontaneous), spontaneous (no gene).
- L-methionine-R-sulfoxide + Reduced thioredoxin => H2O + L-Methionine + Oxidized thioredoxin in the cytosol. L-methionine-R-sulfoxide reductase (EC 1.8.4.14), encoded by WP_072245343.1 or WP_072245486.1 or (WP_072245343.1 and WP_072246744.1) or (WP_072245343.1 and WP_072247143.1).
- 5-Methyltetrahydrofolate + L-Homocysteine => L-Methionine + 5,6,7,8-Tetrahydrofolate in the cytosol. METS (EC 2.1.1.13), encoded by WP_072245911.1.
- L-Homoserine + Succinyl-CoA => CoA + O-Succinyl-L-homoserine in the cytosol. Homoserine O-succinyltransferase (EC 2.3.1.46), encoded by WP_072246510.1.
- L-Cysteine + O-Succinyl-L-homoserine => L-Cystathionine + H+ + Succinate in the cytosol. O-succinylhomoserine lyase (L-cysteine) (EC 2.5.1.48), encoded by WP_072245960.1 or WP_072247609.1.
- L-Cystathionine + H2O => 2-Oxobutanoate + L-Cysteine + Ammonium in the cytosol. Cystathionine g lyase (EC 4.4.1.1), encoded by WP_072247609.1.
- L-Cystathionine + H2O => L-Homocysteine + Ammonium + Pyruvate in the cytosol. Cystathionine b-lyase (EC 4.4.1.8), encoded by WP_072244401.1 or WP_072245960.1 or WP_072247609.1.
- Hydrogen sulfide + O-Succinyl-L-homoserine => H+ + L-Homocysteine + Succinate in the cytosol. O-succinylhomoserine lyase (H2S) (EC 2.5.1.48), encoded by WP_072245960.1 or WP_072247609.1.
- H2O + O-Succinyl-L-homoserine => 2-Oxobutanoate + H+ + Ammonium + Succinate in the cytosol. O succinylhomoserine lyase  elimination   reversible (EC 4.2.99.9), encoded by WP_072247609.1.

Genes: WP_072247343.1, WP_072247549.1, WP_072245960.1, WP_072247609.1, WP_072244401.1, WP_072246510.1, WP_072246784.1, WP_072245911.1, WP_072246280.1, WP_072246832.1, WP_072245486.1, WP_072244521.1, WP_072246744.1, WP_072247143.1, WP_072245343.1